Organism: Haloplanus aerogenes. Proteins placed by automatic annotation (unreviewed entries).

Sub-pathway: sirohydrochlorin from precorrin-2
Step 1 of 1: precorrin-2 dehydrogenase (EC 1.3.1.76). Genes: DU502_00830 (A0A3M0CWL6)
  precorrin-2 + NAD(+) = sirohydrochlorin + NADH + 2 H(+) [RHEA:15613]

Pathway: siroheme biosynthesis (porphyrin-containing compound metabolism) in Haloplanus aerogenes.
